Tetrahydrofolate interconversion in Aminipila terrae

Class: One-carbon metabolism. Proteins placed by automatic annotation (unreviewed entries).

Member: glycine hydroxymethyltransferase (EC 2.1.2.1). Genes: glyA (Ami3637_07380, A0A6P1MSF0)
  (6R)-5,10-methylene-5,6,7,8-tetrahydrofolate + glycine + H2O = (6S)-5,6,7,8-tetrahydrofolate + L-serine [RHEA:15481]
Member: methylenetetrahydrofolate reductase (NADH) (EC 1.5.1.54); methylenetetrahydrofolate reductase [NAD(P)H] (EC 1.5.1.20). Genes: metF (Ami3637_12055, A0A6P1MGL8)
  (6S)-5-methyl-5,6,7,8-tetrahydrofolate + NAD(+) = (6R)-5,10-methylene-5,6,7,8-tetrahydrofolate + NADH + H(+) [RHEA:19821]
Member: formate--tetrahydrofolate ligase (EC 6.3.4.3). Genes: fhs (Ami3637_03250, A0A6P1M9Z7)
  (6S)-5,6,7,8-tetrahydrofolate + formate + ATP = (6R)-10-formyltetrahydrofolate + ADP + phosphate [RHEA:20221]
Member: methenyltetrahydrofolate cyclohydrolase (EC 3.5.4.9); methylenetetrahydrofolate dehydrogenase (NADP(+)) (EC 1.5.1.5). Genes: folD (Ami3637_03240, A0A6P1MC94)
  (6R)-5,10-methenyltetrahydrofolate + H2O = (6R)-10-formyltetrahydrofolate + H(+) [RHEA:23700]
  (6R)-5,10-methylene-5,6,7,8-tetrahydrofolate + NADP(+) = (6R)-5,10-methenyltetrahydrofolate + NADPH [RHEA:22812]
